Phosphatidylethanolamine biosynthesis in Saprolegnia parasitica CBS 223.65

Class: Phospholipid metabolism. Proteins placed by automatic annotation (unreviewed entries).

Sub-pathway: phosphatidylethanolamine from CDP-diacylglycerol
Step 2 of 2: phosphatidylserine decarboxylase (EC 4.1.1.65). Genes: SPRG_02934 (A0A067D079)
  a 1,2-diacyl-sn-glycero-3-phospho-L-serine + H(+) = a 1,2-diacyl-sn-glycero-3-phosphoethanolamine + CO2 [RHEA:20828]

Not placed at a step:
Other members. Genes: SPRG_01610 (A0A067D3R2)
